Clusters of the STRING functional association network
Organism: Oryza sativa Japonica Group

Mixed, incl. Quinolinate metabolic process, and Domain of unknown function DUF4005: A0A0P0WWG4, A0A0P0WYA3, NADA_ORYSJ, OSA15, Q84QB8_ORYSJ
Mixed, incl. Domain of unknown function DUF668, and PRONE domain: A0A0P0VBK5, A0A0P0W7B3, A0A0P0WDR5, A0A0P0Y709, C7J912_ORYSJ, Q0DYN7_ORYSJ, Q10QS1_ORYSJ
Mixed, incl. Galactolipase activity, and Lipase 3 N-terminal region: A0A0P0XBZ1, Q67UK0_ORYSJ, Q6H8G1_ORYSJ, Q6L483_ORYSJ, Q7XGI7_ORYSJ, OJ1116_C07.9
Mixed, incl. Senescence regulator, and Protein BRANCHLESS TRICHOME-like: A0A0N7KDN8, A0A0N7KEZ3, A0A0P0V888, A0A0P0VSM4, A0A0P0WXR1, A0A0P0X1S3, A0A0P0X7D5, A0A0P0XCP3, A0A0P0XCR6, Q0D978_ORYSJ, Q0DGQ0_ORYSJ, Q0DH09_ORYSJ, Q0DPR6_ORYSJ, Q0DPS2_ORYSJ, Q0ISL4_ORYSJ, Q5JM44_ORYSJ, Q5JM47_ORYSJ, NHO1, Q5Z8T9_ORYSJ, Q688R2_ORYSJ, DREB1G, Q6L560_ORYSJ, Q75K56_ORYSJ, Q75K57_ORYSJ, BC1LP1, Q7XRA6_ORYSJ, Q7XSW9_ORYSJ
Mixed, incl. Protein BRANCHLESS TRICHOME-like, and Domain of unknown function DUF4378: A0A0P0VSM4, A0A0P0X1S3, A0A0P0XCP3, A0A0P0XCR6, Q0D978_ORYSJ, Q0DH09_ORYSJ, NHO1, Q5Z8T9_ORYSJ, Q688R2_ORYSJ, DREB1G, Q6L560_ORYSJ, BC1LP1
Mixed, incl. COBRA, plant, and DUF3741-associated sequence motif: A0A0P0X1S3, Q5Z8T9_ORYSJ, Q688R2_ORYSJ, Q6L560_ORYSJ, BC1LP1
Mixed, incl. Myb family transcription factor HRS1-like, and Protein BRANCHLESS TRICHOME-like: A0A0P0XCR6, Q0D978_ORYSJ, Q0DH09_ORYSJ, NHO1, DREB1G
Mixed, incl. Senescence regulator, and Pentatricopeptide repeat-containing protein EMB1417-like: A0A0P0X7D5, Q0DGQ0_ORYSJ, Q0DPR6_ORYSJ, Q0DPS2_ORYSJ, Q0ISL4_ORYSJ, Q5JM47_ORYSJ, Q75K56_ORYSJ, Q75K57_ORYSJ, Q7XRA6_ORYSJ, Q7XSW9_ORYSJ
Mixed, incl. Pentatricopeptide repeat-containing protein EMB1417-like, and PORR family: A0A0P0X7D5, Q0DPR6_ORYSJ, Q0ISL4_ORYSJ, Q7XRA6_ORYSJ, Q7XSW9_ORYSJ
Mixed, incl. The RING-variant domain is a C4HC3 zinc-finger like motif found in a number of cellular and viral proteins. Some of these proteins have been shown both in vivo and in vitro to have ubiquitin E3 ligase activity., and NPH3 family: A0A0N7KJ57, A0A0P0V8W1, A0A0P0VAV5, A0A0P0VCF3, A0A0P0VCM1, A0A0P0VCN1, A0A0P0VKD5, A0A0P0VNA9, A0A0P0VQ63, A0A0P0VYU3, A0A0P0WG41, A0A0P0WLC0, A0A0P0WUC6, A0A0P0XCC3, A0A0P0XEH0, A0A0P0XLK8, A0A0P0Y689, A0A0P0Y6I8, Y2641_ORYSJ, Q0JQ83_ORYSJ, C3H23_ORYSJ, HOX13, OsJ_09687, Q10RX9_ORYSJ, Q10S44_ORYSJ, Q2QVJ6_ORYSJ, Q2QYC1_ORYSJ, Q2R1H8_ORYSJ, Q2R2M1_ORYSJ, Q53QG7_ORYSJ, ABIL2_ORYSJ, Q5JLV4_ORYSJ, Q5N9X3_ORYSJ, Q5NB08_ORYSJ, Q5Z887_ORYSJ, Q5Z8N9_ORYSJ, Q5ZE10_ORYSJ, Q657H7_ORYSJ, Q67U22_ORYSJ, APRL2, Q69IK9_ORYSJ, Q69QY6_ORYSJ, Q69QZ7_ORYSJ, Q6AT13_ORYSJ, Q6ESK1_ORYSJ, Q6H5H3_ORYSJ, Q6H6V3_ORYSJ, P0560C03.2, OJA1212_C06.19, Q6YW60_ORYSJ, Q75GP2_ORYSJ, Q75I58_ORYSJ, Q7XLZ1_ORYSJ, APRL3, SCRL1_ORYSJ, Q8LR08_ORYSJ, P0034C09.44
Mostly uncharacterized, incl. B3 domain-containing transcription factor LEC2-like, and The RING-variant domain is a C4HC3 zinc-finger like motif found in a number of cellular and viral proteins. Some of these proteins have been shown both in vivo and in vitro to have ubiquitin E3 ligase activity.: A0A0N7KJ57, A0A0P0V8W1, A0A0P0VAV5, A0A0P0VCM1, A0A0P0VCN1, A0A0P0VQ63, A0A0P0WG41, A0A0P0WLC0, A0A0P0WUC6, A0A0P0XEH0, A0A0P0Y689, A0A0P0Y6I8, Y2641_ORYSJ, Q0JQ83_ORYSJ, C3H23_ORYSJ, HOX13, OsJ_09687, Q10S44_ORYSJ, Q2QVJ6_ORYSJ, Q2QYC1_ORYSJ, Q2R2M1_ORYSJ, Q53QG7_ORYSJ, ABIL2_ORYSJ, Q5JLV4_ORYSJ, Q5N9X3_ORYSJ, Q5NB08_ORYSJ, Q5Z887_ORYSJ, Q5Z8N9_ORYSJ, Q657H7_ORYSJ, Q67U22_ORYSJ, Q6H5H3_ORYSJ, P0560C03.2, OJA1212_C06.19, Q75I58_ORYSJ, Q7XLZ1_ORYSJ, SCRL1_ORYSJ, P0034C09.44
Mostly uncharacterized, incl. B3 domain-containing transcription factor LEC2-like, and The RING-variant domain is a C4HC3 zinc-finger like motif found in a number of cellular and viral proteins. Some of these proteins have been shown both in vivo and in vitro to have ubiquitin E3 ligase activity.: A0A0N7KJ57, A0A0P0V8W1, A0A0P0VAV5, A0A0P0VQ63, A0A0P0WG41, A0A0P0WLC0, A0A0P0WUC6, A0A0P0Y689, Y2641_ORYSJ, C3H23_ORYSJ, HOX13, OsJ_09687, Q10S44_ORYSJ, Q2QVJ6_ORYSJ, Q2QYC1_ORYSJ, Q2R2M1_ORYSJ, Q53QG7_ORYSJ, ABIL2_ORYSJ, Q5JLV4_ORYSJ, Q5N9X3_ORYSJ, Q5NB08_ORYSJ, Q5Z887_ORYSJ, Q5Z8N9_ORYSJ, Q657H7_ORYSJ, Q67U22_ORYSJ, Q6H5H3_ORYSJ, P0560C03.2, OJA1212_C06.19, Q75I58_ORYSJ, Q7XLZ1_ORYSJ, SCRL1_ORYSJ, P0034C09.44
Mixed, incl. Protein of unknown function (DUF3675) , and B3 domain-containing transcription factor LEC2-like: A0A0P0V8W1, A0A0P0VAV5, A0A0P0Y689, Y2641_ORYSJ, C3H23_ORYSJ, OsJ_09687, Q10S44_ORYSJ, Q2QVJ6_ORYSJ, Q2QYC1_ORYSJ, Q53QG7_ORYSJ, Q5JLV4_ORYSJ, Q5N9X3_ORYSJ, Q5Z887_ORYSJ, Q5Z8N9_ORYSJ, Q657H7_ORYSJ, P0560C03.2, Q75I58_ORYSJ, Q7XLZ1_ORYSJ, P0034C09.44
Mixed, incl. The RING-variant domain is a C4HC3 zinc-finger like motif found in a number of cellular and viral proteins. Some of these proteins have been shown both in vivo and in vitro to have ubiquitin E3 ligase activity., and AtC3H46-like, RNA recognition motif: A0A0P0V8W1, A0A0P0VAV5, A0A0P0Y689, C3H23_ORYSJ, OsJ_09687, Q10S44_ORYSJ, Q2QVJ6_ORYSJ, Q2QYC1_ORYSJ, Q53QG7_ORYSJ, Q5Z887_ORYSJ, Q657H7_ORYSJ, P0560C03.2
Mixed, incl. AtC3H46-like, RNA recognition motif, and Protein of unknown function (DUF3675): A0A0P0Y689, C3H23_ORYSJ, Q53QG7_ORYSJ, Q5Z887_ORYSJ, Q657H7_ORYSJ, P0560C03.2
Protein of unknown function DUF3675, and B3 domain-containing transcription factor LEC2-like: Y2641_ORYSJ, Q5JLV4_ORYSJ, Q5N9X3_ORYSJ, Q5Z8N9_ORYSJ, P0034C09.44
Mixed, incl. WH2 domain, and Homeobox-leucine zipper protein, class I, plant: A0A0N7KJ57, A0A0P0WLC0, HOX13, Q2R2M1_ORYSJ, SCRL1_ORYSJ
Mixed, incl. The RING-variant domain is a C4HC3 zinc-finger like motif found in a number of cellular and viral proteins. Some of these proteins have been shown both in vivo and in vitro to have ubiquitin E3 ligase activity., and 5-adenylylsulfate reductase-like 4/6: A0A0P0VNA9, A0A0P0VYU3, A0A0P0XCC3, A0A0P0XLK8, Q10RX9_ORYSJ, Q2R1H8_ORYSJ, Q5ZE10_ORYSJ, APRL2, Q69IK9_ORYSJ, Q69QY6_ORYSJ, Q69QZ7_ORYSJ, Q6ESK1_ORYSJ, Q6H6V3_ORYSJ, Q6YW60_ORYSJ, Q75GP2_ORYSJ, APRL3, Q8LR08_ORYSJ
Mixed, incl. 5-adenylylsulfate reductase-like 4/6, and Positive regulation of ERAD pathway: Q5ZE10_ORYSJ, APRL2, Q6H6V3_ORYSJ, Q6YW60_ORYSJ, Q75GP2_ORYSJ, APRL3, Q8LR08_ORYSJ
Mixed, incl. MYB-like transcription factor EOBI/EOBII-like, plant, and The RING-variant domain is a C4HC3 zinc-finger like motif found in a number of cellular and viral proteins. Some of these proteins have been shown both in vivo and in vitro to have ubiquitin E3 ligase activity.: A0A0P0VNA9, A0A0P0VYU3, Q10RX9_ORYSJ, Q2R1H8_ORYSJ, Q69QZ7_ORYSJ
Mixed, incl. WAX2 C-terminal domain, and Plant galacturonosyltransferase GAUT: A0A0P0VBD5, A0A0P0W3F9, A0A0P0WKE2, A0A0P0WLY0, A0A0P0WQ06, A0A0P0WWR8, A0A0P0XDN9, A0A0P0XHK0, A0A0P0XJ48, A0A0P0XPH1, A0A0P0XYF7, A0A0P0XYL5, A0A0P0Y8E7, B7FAI8_ORYSJ, IM1, Q0D5Z0_ORYSJ, Q0IRW1_ORYSJ, Q0J9C7_ORYSJ, Q0JCL4_ORYSJ, Q10KL9_ORYSJ, Q10LK1_ORYSJ, Q10Q30_ORYSJ, Q2QN55_ORYSJ, Q2QQX3_ORYSJ, Q2R3B7_ORYSJ, Q53PA7_ORYSJ, Q5JK37_ORYSJ, CPT1, Q5QLH2_ORYSJ, GL1-3, Q69JV8_ORYSJ, GL1-1, GL1-2, Q6ETQ5_ORYSJ, Q6I5Z9_ORYSJ, GL1-6, GL1-4, Q6KA74_ORYSJ, Q6L528_ORYSJ, Q6YZK1_ORYSJ, Q6ZG80_ORYSJ, Q75LL8_ORYSJ, Q7F1F3_ORYSJ, GL1-5, GL1-7, Q7XU86_ORYSJ, Q9LDD9_ORYSJ
Mixed, incl. WAX2 C-terminal domain, and Rhamnogalacturonate lyase: A0A0P0VBD5, A0A0P0W3F9, A0A0P0WLY0, A0A0P0WQ06, A0A0P0XDN9, A0A0P0XJ48, A0A0P0XPH1, A0A0P0XYF7, A0A0P0XYL5, IM1, Q0J9C7_ORYSJ, Q10LK1_ORYSJ, CPT1, Q5QLH2_ORYSJ, GL1-3, GL1-1, GL1-2, Q6ETQ5_ORYSJ, Q6I5Z9_ORYSJ, GL1-6, GL1-4, Q6ZG80_ORYSJ, GL1-5, GL1-7, Q7XU86_ORYSJ
WAX2 C-terminal domain, and NLI interacting factor-like phosphatase: A0A0P0W3F9, A0A0P0XDN9, A0A0P0XPH1, A0A0P0XYF7, IM1, GL1-3, GL1-1, GL1-2, Q6I5Z9_ORYSJ, GL1-6, GL1-4, GL1-5, GL1-7
WAX2 C-terminal domain: A0A0P0XDN9, GL1-3, GL1-2, GL1-6, GL1-4, GL1-5, GL1-7
Mixed, incl. Rhamnogalacturonate lyase, and Ferritin-like domain: A0A0P0WLY0, A0A0P0XJ48, A0A0P0XYL5, Q0J9C7_ORYSJ, Q10LK1_ORYSJ, CPT1, Q5QLH2_ORYSJ, Q6ETQ5_ORYSJ, Q6ZG80_ORYSJ, Q7XU86_ORYSJ
Rhamnogalacturonate lyase, and Ferritin-like domain: A0A0P0XJ48, A0A0P0XYL5, Q10LK1_ORYSJ, CPT1, Q7XU86_ORYSJ
Mixed, incl. Protein of unknown function DUF3754, and Plant galacturonosyltransferase GAUT: A0A0P0WKE2, A0A0P0WWR8, A0A0P0XHK0, A0A0P0Y8E7, B7FAI8_ORYSJ, Q0D5Z0_ORYSJ, Q0IRW1_ORYSJ, Q0JCL4_ORYSJ, Q10KL9_ORYSJ, Q10Q30_ORYSJ, Q2QN55_ORYSJ, Q2QQX3_ORYSJ, Q2R3B7_ORYSJ, Q53PA7_ORYSJ, Q5JK37_ORYSJ, Q69JV8_ORYSJ, Q6KA74_ORYSJ, Q6L528_ORYSJ, Q6YZK1_ORYSJ, Q75LL8_ORYSJ, Q7F1F3_ORYSJ, Q9LDD9_ORYSJ
Mixed, incl. Protein of unknown function DUF3754, and GPCR-chaperone: A0A0P0WWR8, A0A0P0XHK0, B7FAI8_ORYSJ, Q0JCL4_ORYSJ, Q10Q30_ORYSJ, Q2QN55_ORYSJ, Q2QQX3_ORYSJ, Q2R3B7_ORYSJ, Q53PA7_ORYSJ, Q5JK37_ORYSJ, Q69JV8_ORYSJ, Q6KA74_ORYSJ, Q6YZK1_ORYSJ, Q75LL8_ORYSJ, Q7F1F3_ORYSJ, Q9LDD9_ORYSJ
Protein of unknown function DUF3754, and Golgi cis cisterna: A0A0P0XHK0, Q2QQX3_ORYSJ, Q2R3B7_ORYSJ, Q5JK37_ORYSJ, Q7F1F3_ORYSJ
Mixed, incl. Maltodextrin water dikinase, and Uncharacterised conserved protein UCP031088, alpha/beta hydrolase, At1g15070: A0A0P0WWR8, Q10Q30_ORYSJ, Q2QN55_ORYSJ, Q53PA7_ORYSJ, Q6YZK1_ORYSJ, Q75LL8_ORYSJ, Q9LDD9_ORYSJ
Mixed, incl. Lung seven transmembrane receptor, and Protein of unknown function (DUF2921): A0A0N7KU01, A0A0P0V0P2, A0A0P0VT28, A0A0P0VU22, A0A0P0VUV4, A0A0P0W5X1, A0A0P0WNI6, A0A0P0WQ49, A0A0P0WWZ8, A0A0P0XLH4, B7ECI1_ORYSJ, B7F9V1_ORYSJ, E5D3L6_ORYSJ, PRO28_ORYSJ, Q0DFH9_ORYSJ, SPPL4, Q0JKF7_ORYSJ, CUTA1, Q10LU2_ORYSJ, Q2R2X1_ORYSJ, SPPL2, Q5NB64_ORYSJ, Q5QM74_ORYSJ, Q5VRG9_ORYSJ, SPPL5, Q69P89_ORYSJ, Q6K2H3_ORYSJ, Q6Z8B1_ORYSJ, GLU3, OsJ_11206, OsJ_11208, Q84SD0_ORYSJ, Q8LMY3_ORYSJ, Q8S188_ORYSJ, Q943S6_ORYSJ
Mixed, incl. Lung seven transmembrane receptor, and Lumenal side of membrane: A0A0N7KU01, A0A0P0V0P2, A0A0P0VT28, A0A0P0VU22, A0A0P0VUV4, A0A0P0W5X1, A0A0P0WNI6, A0A0P0WWZ8, A0A0P0XLH4, B7ECI1_ORYSJ, B7F9V1_ORYSJ, E5D3L6_ORYSJ, PRO28_ORYSJ, Q0DFH9_ORYSJ, SPPL4, CUTA1, Q10LU2_ORYSJ, Q2R2X1_ORYSJ, SPPL2, Q5NB64_ORYSJ, SPPL5, Q69P89_ORYSJ, Q6K2H3_ORYSJ, Q6Z8B1_ORYSJ, GLU3, OsJ_11206, OsJ_11208, Q84SD0_ORYSJ, Q8LMY3_ORYSJ, Q943S6_ORYSJ
Mixed, incl. Lung seven transmembrane receptor, and Lumenal side of membrane: A0A0N7KU01, A0A0P0V0P2, A0A0P0VT28, A0A0P0VU22, A0A0P0VUV4, A0A0P0W5X1, A0A0P0WNI6, A0A0P0WWZ8, A0A0P0XLH4, B7ECI1_ORYSJ, B7F9V1_ORYSJ, Q0DFH9_ORYSJ, SPPL4, Q10LU2_ORYSJ, Q2R2X1_ORYSJ, SPPL2, Q5NB64_ORYSJ, SPPL5, Q69P89_ORYSJ, Q6K2H3_ORYSJ, Q84SD0_ORYSJ, Q8LMY3_ORYSJ, Q943S6_ORYSJ
Mixed, incl. Lung seven transmembrane receptor, and ENTH domain: A0A0N7KU01, A0A0P0V0P2, A0A0P0VU22, A0A0P0W5X1, A0A0P0WNI6, A0A0P0WWZ8, A0A0P0XLH4, B7ECI1_ORYSJ, B7F9V1_ORYSJ, Q0DFH9_ORYSJ, Q10LU2_ORYSJ, Q2R2X1_ORYSJ, Q5NB64_ORYSJ, Q69P89_ORYSJ, Q6K2H3_ORYSJ, Q8LMY3_ORYSJ
Mixed, incl. Lung seven transmembrane receptor, and ENTH domain: A0A0N7KU01, A0A0P0VU22, A0A0P0W5X1, A0A0P0XLH4, B7ECI1_ORYSJ, B7F9V1_ORYSJ, Q10LU2_ORYSJ, Q2R2X1_ORYSJ, Q5NB64_ORYSJ, Q69P89_ORYSJ, Q8LMY3_ORYSJ
Lung seven transmembrane receptor, and Protein CHAPERONE-LIKE PROTEIN OF POR1-like: A0A0P0W5X1, A0A0P0XLH4, Q10LU2_ORYSJ, Q2R2X1_ORYSJ, Q8LMY3_ORYSJ
Lumenal side of membrane, and Regulation of telomerase activity: A0A0P0VT28, A0A0P0VUV4, SPPL4, SPPL2, SPPL5, Q84SD0_ORYSJ
Mixed, incl. TryX and NRX, thioredoxin domain, and CutA1 divalent ion tolerance protein: E5D3L6_ORYSJ, PRO28_ORYSJ, CUTA1, Q6Z8B1_ORYSJ, GLU3, OsJ_11206, OsJ_11208
Protein of unknown function (DUF2921): A0A0P0WQ49, Q0JKF7_ORYSJ, Q5QM74_ORYSJ, Q5VRG9_ORYSJ, Q8S188_ORYSJ
Nonaspanin (TM9SF), and Cytoplasmic ubiquitin ligase complex: A0A0P0WUN7, A0A0P0XJ84, A0A0P0XK31, A0A0P0XQB2, B7F4V5_ORYSJ, B7FAI5_ORYSJ, Q0DBF8_ORYSJ, Q0DHX7_ORYSJ, Q0J3T4_ORYSJ, Q2R9Q8_ORYSJ, Q53KX4_ORYSJ, BBD1, Q5QND0_ORYSJ, Q5ZC54_ORYSJ, Q60DU0_ORYSJ, Q67UQ9_ORYSJ, Q69R01_ORYSJ, Q69U50_ORYSJ, Q6K4B7_ORYSJ, Q6K539_ORYSJ, BBD2, Q6Z2C9_ORYSJ, Q6Z3Y1_ORYSJ, Q6Z656_ORYSJ, Q7G5M7_ORYSJ, Q84T82_ORYSJ, Q8H012_ORYSJ, Q8RUN8_ORYSJ, Q9LGA3_ORYSJ, Q9XGQ5_ORYSJ
